Organism: Saccharomyces cerevisiae S288C

Components:
- PMA1 (Plasma membrane ATPase 1, UniProt P05030)
- HXT6 (High-affinity hexose transporter HXT6, UniProt P39003)
- HXT7 (High-affinity hexose transporter HXT7, UniProt P39004)

Evidence: machine learning method evidence used in automatic assertion (ECO:0008004)

Complex: Predicted complex HXT6-HXT7-PMA1
Complex Portal accession: CPX-27880